L-isoleucine biosynthesis in Protaetiibacter larvae

Class: Amino-acid biosynthesis. Proteins placed by automatic annotation (unreviewed entries).

Sub-pathway: L-isoleucine from 2-oxobutanoate
Step 1 of 4: acetolactate synthase (EC 2.2.1.6). Genes: ilvN (FLP23_00025, A0A5C1Y466), FLP23_00030 (A0A5C1Y6S9)
  2 pyruvate + H(+) = (2S)-2-acetolactate + CO2 [RHEA:25249]
Step 2 of 4: ketol-acid reductoisomerase (NADP(+)) (EC 1.1.1.86); ketol-acid reductoisomerase [NAD(P)(+)] (EC 1.1.1.383). Genes: ilvC (FLP23_00020, A0A5C1Y5M9)
  (2R)-2,3-dihydroxy-3-methylbutanoate + NADP(+) = (2S)-2-acetolactate + NADPH + H(+) [RHEA:22068]
  (2R,3R)-2,3-dihydroxy-3-methylpentanoate + NADP(+) = (S)-2-ethyl-2-hydroxy-3-oxobutanoate + NADPH + H(+) [RHEA:13493]
Step 3 of 4: dihydroxy-acid dehydratase (EC 4.2.1.9). Genes: ilvD (FLP23_00035, A0A5C1Y579)
  (2R,3R)-2,3-dihydroxy-3-methylpentanoate = (S)-3-methyl-2-oxopentanoate + H2O [RHEA:27694]
  (2R)-2,3-dihydroxy-3-methylbutanoate = 3-methyl-2-oxobutanoate + H2O [RHEA:24809]
Step 4 of 4: branched-chain-amino-acid transaminase (EC 2.6.1.42). Genes: FLP23_12125 (A0A5C1Y9S1)
  L-isoleucine + 2-oxoglutarate = (S)-3-methyl-2-oxopentanoate + L-glutamate [RHEA:24801]
  L-valine + 2-oxoglutarate = 3-methyl-2-oxobutanoate + L-glutamate [RHEA:24813]
  L-leucine + 2-oxoglutarate = 4-methyl-2-oxopentanoate + L-glutamate [RHEA:18321]
